Homologous recombination - Zalophus californianus (California sea lion)
KEGG pathway zca03440
Organism: Zalophus californianus (California sea lion) (Eukaryotes > Animals > Mammals > Carnivora)
The steps and any description are KEGG's general ones. This genome's genes are matched to them by orthology.
Class: Genetic Information Processing > Replication and repair

Interactions and regulation (reference wiring, genes placed by orthology):
- ATM phosphorylates BRCA1.
- BRCA1 binds BRIP1, BARD1, RBBP8 and ABRAXAS1/113923023 [FAM175A].
- BRCA1 is linked to BRCA2 and SEM1/113926255 [SHFM1] (relation type not given).
- RBBP8 binds MRE11.
- BRIP1 binds TOPBP1.
- BRCA2 binds SEM1/113926255 [SHFM1].
- RAD50 binds MRE11 and RBBP8.
- RAD50 is linked to NBN (relation type not given).
- BABAM1 binds BABAM2, BRCC3 and ABRAXAS1/113923023 [FAM175A].
- BABAM1 is linked to UIMC1 (relation type not given).
- SYCP3 inhibits BRCA2.

Genes:
- PNPT1 (113937060): polyribonucleotide nucleotidyltransferase 1, mitochondrial isoform X1 [K00962; EC 2.7.7.8]
- CDK1 (113923881): cyclin-dependent kinase 1 [K02087; EC 2.7.11.22, 2.7.11.23]
- 113931797: cyclin-dependent kinase 1 [K02087; EC 2.7.11.22, 2.7.11.23]
- MCM5 (113922994): DNA replication licensing factor MCM5 isoform X1 [K02209; EC 5.6.2.3]
- MCM7 (113932075): DNA replication licensing factor MCM7 isoform X1 [K02210; EC 5.6.2.3]
- MCM4 (113915047): DNA replication licensing factor MCM4 isoform X1 [K02212; EC 5.6.2.3]
- 113933252: LOW QUALITY PROTEIN: DNA replication licensing factor MCM4-like [K02212; EC 5.6.2.3]
- CHEK1 (113915303): serine/threonine-protein kinase Chk1 isoform X1 [K02216; EC 2.7.11.1]
- POLD1 (113935366): DNA polymerase delta catalytic subunit isoform X1 [K02327; EC 2.7.7.7]
- POLD2 (113912020): DNA polymerase delta subunit 2 [K02328]
- MCM2 (113918812): DNA replication licensing factor MCM2 [K02540; EC 5.6.2.3]
- MCM3 (113927817): DNA replication licensing factor MCM3 [K02541; EC 5.6.2.3]
- MCM6 (113920293): DNA replication licensing factor MCM6 isoform X1 [K02542; EC 5.6.2.3]
- RAD1 (113928761): cell cycle checkpoint protein RAD1 [K02830; EC 3.1.11.2]
- SSBP1 (113912006): single-stranded DNA-binding protein, mitochondrial isoform X1 [K03111]
- TOP3A (113908022): DNA topoisomerase 3-alpha [K03165; EC 5.6.2.1]
- TOP3B (113913330): DNA topoisomerase 3-beta-1 [K03165; EC 5.6.2.1]
- POLD3 (113915325): DNA polymerase delta subunit 3 isoform X1 [K03504]
- POLD4 (113913845): DNA polymerase delta subunit 4 [K03505]
- TP53 (113939587): cellular tumor antigen p53 isoform X1 [K04451]
- RAD51 (113909965): DNA repair protein RAD51 homolog 1 [K04482]
- ATM (113913870): serine-protein kinase ATM isoform X1 [K04728; EC 2.7.11.1]
- ATR (113916959): serine/threonine-protein kinase ATR isoform X1 [K06640; EC 2.7.11.1]
- CHEK2 (113912998): serine/threonine-protein kinase Chk2 isoform X1 [K06641; EC 2.7.11.1]
- RAD17 (113929072): cell cycle checkpoint protein RAD17 isoform X1 [K06662]
- RPA1 (113939890): replication protein A 70 kDa DNA-binding subunit isoform X1 [K07466]
- MLH1 (113918772): DNA mismatch repair protein Mlh1 isoform X1 [K08734]
- MSH6 (113938230): DNA mismatch repair protein Msh6 isoform X1 [K08737]
- BRCA2 (113920052): breast cancer type 2 susceptibility protein isoform X1 [K08775]
- MUS81 (113913788): crossover junction endonuclease MUS81 isoform X1 [K08991; EC 3.1.22.-]
- SLX4 (113933066): structure-specific endonuclease subunit SLX4 isoform X1 [K10484]
- 113913082: ubiquitin-conjugating enzyme E2 N-like [K10580; EC 2.3.2.23]
- 113917738: ubiquitin-conjugating enzyme E2 N-like [K10580; EC 2.3.2.23]
- 113919777: ubiquitin-conjugating enzyme E2 N-like [K10580; EC 2.3.2.23]
- 113920077: ubiquitin-conjugating enzyme E2 N-like [K10580; EC 2.3.2.23]
- UBE2N (113922003): ubiquitin-conjugating enzyme E2 N [K10580; EC 2.3.2.23]
- 113924852: ubiquitin-conjugating enzyme E2 N-like [K10580; EC 2.3.2.23]
- 113927102: ubiquitin-conjugating enzyme E2 N-like [K10580; EC 2.3.2.23]
- 113934675: ubiquitin-conjugating enzyme E2 N-like [K10580; EC 2.3.2.23]
- 113934949: ubiquitin-conjugating enzyme E2 N-like [K10580; EC 2.3.2.23]
- 113937257: ubiquitin-conjugating enzyme E2 N-like [K10580; EC 2.3.2.23]
- 113938033: ubiquitin-conjugating enzyme E2 N-like [K10580; EC 2.3.2.23]
- 118356002: ubiquitin-conjugating enzyme E2 N [K10580; EC 2.3.2.23]
- 118356374: ubiquitin-conjugating enzyme E2 N-like [K10580; EC 2.3.2.23]
- 118356740: ubiquitin-conjugating enzyme E2 N [K10580; EC 2.3.2.23]
- 118357136: ubiquitin-conjugating enzyme E2 N-like [K10580; EC 2.3.2.23]
- HERC2 (113910566): E3 ubiquitin-protein ligase HERC2 isoform X1 [K10595; EC 2.3.2.26]
- BRCA1 (113939007): breast cancer type 1 susceptibility protein isoform X1 [K10605; EC 2.3.2.27]
- RAD18 (113917249): E3 ubiquitin-protein ligase RAD18 [K10627; EC 2.3.2.27]
- RNF8 (113926976): E3 ubiquitin-protein ligase RNF8 isoform X1 [K10667; EC 2.3.2.27]
- 113933324: LOW QUALITY PROTEIN: E3 ubiquitin-protein ligase RNF8-like [K10667; EC 2.3.2.27]
- 113935002: LOW QUALITY PROTEIN: E3 ubiquitin-protein ligase RNF8-like [K10667; EC 2.3.2.27]
- BARD1 (113920995): BRCA1-associated RING domain protein 1 isoform X1 [K10683]
- 113919562: ubiquitin-conjugating enzyme E2 variant 1-like [K10704]
- 113922301: ubiquitin-conjugating enzyme E2 variant 1-like [K10704]
- 113925438: ubiquitin-conjugating enzyme E2 variant 1-like [K10704]
- 113926412: ubiquitin-conjugating enzyme E2 variant 1-like [K10704]
- UBE2V2 (113927792): ubiquitin-conjugating enzyme E2 variant 2 isoform X1 [K10704]
- 113929688: ubiquitin-conjugating enzyme E2 variant 1-like [K10704]
- 113931983: ubiquitin-conjugating enzyme E2 variant 1-like [K10704]
- 113932194: ubiquitin-conjugating enzyme E2 variant 1-like isoform X1 [K10704]
- UBE2V1 (113937343): ubiquitin-conjugating enzyme E2 variant 1 isoform X1 [K10704]
- TOPBP1 (113915996): DNA topoisomerase 2-binding protein 1 isoform X1 [K10728]
- RECQL4 (113927313): ATP-dependent DNA helicase Q4 isoform X1 [K10730; EC 5.6.2.4]
- RPA2 (113916372): replication protein A 32 kDa subunit isoform X1 [K10739]
- RPA3 (113910897): replication protein A 14 kDa subunit [K10740]
- 113915539: replication protein A 14 kDa subunit-like [K10740]
- RPA4 (113930285): LOW QUALITY PROTEIN: replication protein A 30 kDa subunit [K10741]
- DNA2 (113923849): DNA replication ATP-dependent helicase/nuclease DNA2 isoform X1 [K10742; EC 5.6.2.3, 3.1.-.-]
- EXO1 (113932315): exonuclease 1 isoform X1 [K10746; EC 3.1.-.-]
- LIG1 (113936167): DNA ligase 1 isoform X1 [K10747; EC 6.5.1.1, 6.5.1.6, 6.5.1.7]
- MRE11 (113914547): double-strand break repair protein MRE11 isoform X3 [K10865]
- RAD50 (113929945): DNA repair protein RAD50 isoform X1 [K10866; EC 3.6.-.-]
- NBN (113930423): nibrin isoform X1 [K10867]
- RAD51B (113908633): DNA repair protein RAD51 homolog 2 isoform X1 [K10869]
- RAD51C (113939694): DNA repair protein RAD51 homolog 3 isoform X1 [K10870]
- RAD51D (113939863): DNA repair protein RAD51 homolog 4 isoform X1 [K10871]
- RAD52 (113921990): DNA repair protein RAD52 homolog isoform X1 [K10873]
- RAD54L (113924828): DNA repair and recombination protein RAD54-like isoform X1 [K10875; EC 5.6.2.-]
- RAD54B (113916888): DNA repair and recombination protein RAD54B isoform X1 [K10877; EC 5.6.2.-]
- XRCC2 (113911359): DNA repair protein XRCC2 isoform X1 [K10879]
- XRCC3 (113908628): DNA repair protein XRCC3 isoform X1 [K10880]
- SEM1 (113911872): 26S proteasome complex subunit SEM1 [K10881]
- 113926255: 26S proteasome complex subunit SEM1-like [K10881]
- EME1 (113939459): crossover junction endonuclease EME1 isoform X1 [K10882; EC 3.1.22.-]
- FANCM (113908520): Fanconi anemia group M protein [K10896]
- WRN (113924749): Werner syndrome ATP-dependent helicase isoform X1 [K10900; EC 5.6.2.4]
- BLM (113909719): Bloom syndrome protein isoform X1 [K10901; EC 5.6.2.4]
- RECQL5 (113939607): ATP-dependent DNA helicase Q5 isoform X1 [K10902; EC 5.6.2.4]
- HUS1 (113911418): checkpoint protein HUS1 isoform X1 [K10903]
- 113927306: checkpoint protein HUS1-like [K10903]
- ATRIP (113916709): ATR-interacting protein isoform X1 [K10905]
- RMI1 (113933942): recQ-mediated genome instability protein 1 [K10990]
- RAD9A (113914782): cell cycle checkpoint control protein RAD9A isoform X1 [K10994; EC 3.1.11.2]
- RTEL1 (113937149): regulator of telomere elongation helicase 1 isoform X1 [K11136; EC 5.6.2.3]
- 113911499: histone H2A.V isoform X1 [K11251]
- 113912204: histone H2A type 1-E [K11251]
- 113915752: histone H2A type 1-E-like [K11251]
- 113918231: core histone macro-H2A.2 [K11251]
- 113929906: histone H2A type 2-C [K11251]
- 113930276: histone H2A-Bbd type 1-like [K11251]
- 113937781: histone H2A type 2-A [K11251]
- PDS5B (113919978): sister chromatid cohesion protein PDS5 [K11267]
- PDS5A (113924294): sister chromatid cohesion protein PDS5 [K11267]
- 113915746: histone H1.3 [K11275]
- 113923040: histone H1.0 [K11275]
- H1-4 (113926786): histone H1.4 [K11275]
- H1-5 (113926851): histone H1.5 [K11275]
- H1-1 (113926853): histone H1.1 [K11275]
- H1-6 (113926857): histone H1t [K11275]
- BRCC3 (113930804): lys-63-specific deubiquitinase BRCC36 isoform X1 [K11864; EC 3.4.19.-]
- BABAM2 (113938636): LOW QUALITY PROTEIN: BRISC and BRCA1-A complex member 2 [K12173]
- SLX1A (113933663): structure-specific endonuclease subunit SLX1 isoform X1 [K15078; EC 3.6.1.-]
- PIF1 (113910246): ATP-dependent DNA helicase PIF1 [K15255; EC 5.6.2.3]
- GEN1 (113937863): flap endonuclease GEN homolog 1 [K15338; EC 3.1.-.-]
- BRIP1 (113908297): Fanconi anemia group J protein [K15362; EC 5.6.2.3]
- RMI2 (113932717): recQ-mediated genome instability protein 2 [K15365]
- PIAS4 (113916489): E3 SUMO-protein ligase PIAS4 isoform X1 [K16065; EC 2.3.2.27]
- SYCP3 (113922040): synaptonemal complex protein 3 [K19528]
- RBBP8 (113912847): DNA endonuclease RBBP8 [K20773; EC 3.1.-.-]
- 113923023: LOW QUALITY PROTEIN: BRCA1-A complex subunit Abraxas 1-like [K20774]
- ABRAXAS1 (113924274): BRCA1-A complex subunit Abraxas 1 isoform X1 [K20774]
- UIMC1 (113929633): BRCA1-A complex subunit RAP80 isoform X1 [K20775]
- BABAM1 (113917092): BRISC and BRCA1-A complex member 1 [K20776]
- RNF168 (113917626): E3 ubiquitin-protein ligase RNF168 isoform X1 [K20779; EC 2.3.2.31]
- MDC1 (113926607): mediator of DNA damage checkpoint protein 1 isoform X1 [K20780]
- TP53BP1 (113910004): tumor suppressor p53-binding protein 1 [K20915]
- NSMCE2 (113927081): E3 SUMO-protein ligase NSE2 isoform X1 [K22756; EC 2.3.2.-]
- FIGNL1 (113910906): fidgetin-like protein 1 [K22766; EC 5.6.2.-]
- SMC5 (113933982): structural maintenance of chromosomes protein 5 isoform X1 [K22803]
- SMC6 (113937862): structural maintenance of chromosomes protein 6 isoform X1 [K22804]
- SPIDR (113923538): DNA repair-scaffolding protein isoform X1 [K22806]
- NSMCE1 (113932115): non-structural maintenance of chromosomes element 1 homolog [K22817; EC 2.3.2.27]
- NSMCE3 (113910095): non-structural maintenance of chromosomes element 3 homolog [K22823]
- NSMCE4A (113923551): non-structural maintenance of chromosomes element 4 homolog A [K22825]
- ZSWIM7 (113939427): zinc finger SWIM domain-containing protein 7 [K25770]
- SWSAP1 (113917574): ATPase SWSAP1 [K25771]
- SLF1 (113929076): SMC5-SMC6 complex localization factor protein 1 isoform X1 [K26126]
- SLF2 (113923197): SMC5-SMC6 complex localization factor protein 2 isoform X1 [K26127]
